Nitrate reduction (denitrification) in Pseudovibrio exalbescens

Class: Nitrogen metabolism. Proteins placed by automatic annotation (unreviewed entries).

Sub-pathway: dinitrogen from nitrate
Step 4 of 4: nitrous-oxide reductase (EC 1.7.2.4). Genes: nosZ (A3843_11595, A0A1U7JGI9)
  N2 + 2 Fe(III)-[cytochrome c] + H2O = nitrous oxide + 2 Fe(II)-[cytochrome c] + 2 H(+) [RHEA:43108]
